16bestgem Ectocarpus crouaniorum 2c MALE: stearate biosynthesis III (fungi)
Organism: Ectocarpus crouaniorum
6 reactions and 4 genes.

- a palmitoyl-[acp domain within a fatty acid synthase] + malonyl-CoA + H+ -> a 3-oxooctadecanoyl-[acp domain within a fatty acid synthase] + CO2 + CoA in the cytosol. Hexadecanoyl-[acyl-carrier-protein]:malonyl-[acyl-carrier-protein]  C-acyltransferase, encoded by (E_crouaniorum_2c_M_contig78_16745_1) or (E_crouaniorum_2c_M_contig219_6410_1).
- a 3-oxooctadecanoyl-[acp domain within a fatty acid synthase] + NADPH + H+ -> a (3R)-3-hydroxyoctadecanoyl-[acp domain within a fatty acid synthase] + NADP+ in the cytosol. RXN-20769, encoded by (E_crouaniorum_2c_M_contig78_16745_1) or (E_crouaniorum_2c_M_contig219_6410_1).
- a (3R)-3-hydroxyoctadecanoyl-[acp domain within a fatty acid synthase] -> a (2E)-octadec-2-enoyl-[acp domain within a fatty acid synthase] + H2O in the cytosol. RXN-20770, encoded by (E_crouaniorum_2c_M_contig78_16745_1) or (E_crouaniorum_2c_M_contig219_6410_1).
- a (2E)-octadec-2-enoyl-[acp domain within a fatty acid synthase] + NADPH + H+ -> a stearoyl-[acp domain within a fatty acid synthase] + NADP+ in the cytosol. Enoyl-[acyl-carrier-protein] reductase [NADH], encoded by (E_crouaniorum_2c_M_contig78_16745_1) or (E_crouaniorum_2c_M_contig219_6410_1).
- a stearoyl-[acp domain within a fatty acid synthase] + CoA -> stearoyl-CoA + an [acyl carrier protein] domain within a fatty acid synthase in the cytosol. RXN3O-5304, encoded by (E_crouaniorum_2c_M_contig78_16745_1) or (E_crouaniorum_2c_M_contig219_6410_1).
- stearoyl-CoA + H2O -> H+ + stearate + CoA in the cytosol. fatty-acid-CoA thioesterase (octadecanoate), encoded by (E_crouaniorum_2c_M_contig45_13133_1) or (E_crouaniorum_2c_M_contig23_7104_1).